A KEGG organism pathway
Organism: Olea europaea var. sylvestris (wild olive) (Eukaryotes > Plants > Eudicots > Olive family)
Genes are placed on KEGG's reference pathway by orthology. The organism may not use every step.

Genes
* 111381853: ALBINO3-like protein 1, chloroplastic [K03217]
* 111375468: mitochondrial inner membrane protein OXA1-like isoform X1 [K03217]
* 111393996: mitochondrial inner membrane protein OXA1-like [K03217]
* 111393246: inner membrane protein PPF-1, chloroplastic-like [K03217]
* 111384301: mitochondrial inner membrane protein OXA1-like [K03217]
* 111384372: inner membrane protein PPF-1, chloroplastic-like isoform X1 [K03217]
* 111389640: protein translocase subunit SECA2, chloroplastic isoform X1 [K03070; EC 7.4.2.8]
* 111369062: protein translocase subunit SecA, chloroplastic-like [K03070; EC 7.4.2.8]
* 111383130: protein translocase subunit SECA1, chloroplastic-like [K03070; EC 7.4.2.8]
* 111373673: signal recognition particle 54 kDa protein 2-like [K03106; EC 3.6.5.4]
* 111366259: signal recognition particle 54 kDa protein, chloroplastic [K03106; EC 3.6.5.4]
* 111365310: signal recognition particle 54 kDa protein 2 [K03106; EC 3.6.5.4]
* 111410767: cell division protein FtsY homolog, chloroplastic [K03110]
* 111370837: protein transport protein Sec61 subunit alpha-like [K10956]
* 111368032: preprotein translocase subunit SECY, chloroplastic [K10956]
* 111368879: protein transport protein Sec61 subunit alpha-like [K10956]
* 111389248: protein transport protein Sec61 subunit alpha-like [K10956]
* 111372793: protein transport protein Sec61 subunit beta [K09481]
* 111394647: protein transport protein Sec61 subunit beta-like [K09481]
* 111387208: protein transport protein Sec61 subunit beta-like [K09481]
* 111394085: protein transport protein Sec61 subunit beta-like [K09481]
* 111407337: protein transport protein Sec61 subunit beta-like [K09481]
* 111407338: protein transport protein Sec61 subunit beta-like [K09481]
* 111409879: protein transport protein Sec61 subunit beta-like [K09481]
* 111375361: protein transport protein Sec61 subunit beta-like [K09481]
* 111378187: protein transport protein Sec61 subunit gamma-1 [K07342]
* 111373933: protein transport protein Sec61 subunit gamma-1-like [K07342]
* 111373955: protein transport protein Sec61 subunit gamma [K07342]
* 111386911: protein transport protein Sec61 subunit gamma [K07342]
* 111411338: protein transport protein Sec61 subunit gamma-1-like [K07342]
* 111403488: translocation protein SEC62-like [K12275]
* 111369954: uncharacterized protein LOC111369954 [K12275]
* 111381547: dnaJ protein ERDJ2A-like isoform X1 [K09540]
* 111369431: dnaJ protein ERDJ2-like [K09540]
* 111390324: luminal-binding protein 5-like [K09490; EC 5.6.1.10]
* 111390325: luminal-binding protein 5-like [K09490; EC 5.6.1.10]
* 111375485: luminal-binding protein 5-like [K09490; EC 5.6.1.10]
* 111408459: luminal-binding protein-like [K09490; EC 5.6.1.10]
* 111407650: luminal-binding protein 5-like [K09490; EC 5.6.1.10]
* 111407651: luminal-binding protein 5 [K09490; EC 5.6.1.10]
* 111401510: signal recognition particle 9 kDa protein [K03109]
* 111391417: signal recognition particle 9 kDa protein-like [K03109]
* 111393504: signal recognition particle 14 kDa protein-like [K03104]
* 111393505: signal recognition particle 14 kDa protein-like isoform X1 [K03104]
* 111374741: signal recognition particle 14 kDa protein-like isoform X1 [K03104]
* 111377337: signal recognition particle subunit SRP72-like [K03108]
* 111366218: signal recognition particle subunit SRP68 [K03107]
* 111375481: signal recognition particle 19 kDa protein [K03105]
* 111365975: signal recognition particle receptor subunit alpha [K13431]
* 111406345: signal recognition particle receptor subunit beta-like [K12272]
* 111398834: signal recognition particle receptor subunit beta-like [K12272]
* 111405439: ATPase ASNA1 homolog 2-like [K01551; EC 7.3.2.7, 7.3.-.-]
* 111400082: ATPase GET3-like isoform X1 [K01551; EC 7.3.2.7, 7.3.-.-]
* 111403580: ATPase ASNA1 homolog [K01551; EC 7.3.2.7, 7.3.-.-]
* 111380156: ATPase GET3 [K01551; EC 7.3.2.7, 7.3.-.-]
* 111391551: ATPase GET3-like [K01551; EC 7.3.2.7, 7.3.-.-]
* 111371445: Golgi to ER traffic protein 4 homolog [K23387]
* 111385173: uncharacterized protein LOC111385173 [K23390]
* 111377726: small glutamine-rich tetratricopeptide repeat-containing protein-like [K16365]
* 111398074: uncharacterized protein LOC111398074 [K22384]
* 111403721: transmembrane protein 208-like [K27164]
* 111383283: uncharacterized protein LOC111383283 isoform X1 [K27164]
* 111381375: sec-independent protein translocase protein TATA, chloroplastic-like [K03116]
* 111383724: sec-independent protein translocase protein TATA, chloroplastic-like isoform X1 [K03116]
* 111377485: sec-independent protein translocase protein TATA, chloroplastic-like [K03116]
* 111411642: sec-independent protein translocase protein TATA, chloroplastic-like [K03116]
* 111395275: sec-independent protein translocase protein TATC, chloroplastic-like [K03118]
* 111398362: sec-independent protein translocase protein TATC, chloroplastic-like [K03118]
* 111382078: sec-independent protein translocase protein TATC, chloroplastic-like isoform X1 [K03118]
* 111381785: thylakoidal processing peptidase 1, chloroplastic-like [K03100; EC 3.4.21.89]
* 111366143: chloroplast processing peptidase-like [K03100; EC 3.4.21.89]
* 111408820: probable thylakoidal processing peptidase 2, chloroplastic [K03100; EC 3.4.21.89]
* 111374232: thylakoidal processing peptidase 1, chloroplastic-like isoform X1 [K03100; EC 3.4.21.89]
* 111366679: chloroplast processing peptidase-like [K03100; EC 3.4.21.89]
* 111406243: probable signal peptidase complex subunit 1 isoform X1 [K12946; EC 3.4.-.-]
* 111403401: probable signal peptidase complex subunit 1 [K12946; EC 3.4.-.-]
* 111386385: probable signal peptidase complex subunit 2 [K12947; EC 3.4.-.-]
* 111397911: probable signal peptidase complex subunit 2 [K12947; EC 3.4.-.-]
* 111389302: signal peptidase complex subunit 3B [K12948; EC 3.4.-.-]
* 111385505: signal peptidase complex subunit 3A-like [K12948; EC 3.4.-.-]
* 111408609: probable signal peptidase complex subunit 3 isoform X1 [K12948; EC 3.4.-.-]
* 111399390: signal peptidase complex catalytic subunit SEC11A-like [K13280; EC 3.4.21.89]
* 111407960: signal peptidase complex catalytic subunit SEC11A-like [K13280; EC 3.4.21.89]
* 111370866: mitochondrial inner membrane protease subunit 1 [K09647; EC 3.4.21.-]
* 111378707: mitochondrial inner membrane protease subunit 1-like [K09647; EC 3.4.21.-]
* 111408637: uncharacterized protein LOC111408637 [K09648; EC 3.4.21.-]

The pathway described above: Protein export - Olea europaea var. sylvestris (wild olive)
KEGG pathway oeu03060
Class: Genetic Information Processing > Folding, sorting and degradation

The protein export is the active transport of proteins from the cytoplasm to the exterior of the cell, or to the periplasmic compartment in Gram-negative bacteria. The sec dependent pathway is the general protein export system that transports newly synthesized proteins into or across the cell membrane. The translocation channel is formed from a conserved trimeric membrane protein complex, called the Sec61/SecY complex. The twin-arginine translocation (Tat) pathway is another protein transport system that transports folded proteins in bacteria, archaea, and chloroplasts. Many Tat systems comprise three functionally different membrane proteins, TatA, TatB, and TatC, but TatA and TatE seem to have overlapping functions, with TatA having by far the more important role.
